Cell cycle organisation > mitosis and meiosis > meiotic recombination > meiotic exit > meiotic exit regulator (MS5/TDM1)
Trochodendron aralioides, MapMan bin assignment (PLAZA 5.0)

Identifier: 13.3.5.6.1
Parent bin: Cell cycle organisation > mitosis and meiosis > meiotic recombination > meiotic exit

Genes assigned to this bin (3):
- TAR626G0535
- TAR628G1426
- TAR376G0024
